L-tryptophan biosynthesis in Neisseria dentiae

Class: Amino-acid biosynthesis. Proteins placed by automatic annotation (unreviewed entries).

Sub-pathway: L-tryptophan from chorismate
Step 1 of 5: anthranilate synthase (EC 4.1.3.27). Genes: trpE (BWD09_01310, A0A1X3DEU5)
  chorismate + L-glutamine = anthranilate + pyruvate + L-glutamate + H(+) [RHEA:21732]
Step 2 of 5: anthranilate phosphoribosyltransferase (EC 2.4.2.18). Genes: trpD (BWD09_05830, A0A1X3DBC9)
  N-(5-phospho-beta-D-ribosyl)anthranilate + diphosphate = 5-phospho-alpha-D-ribose 1-diphosphate + anthranilate [RHEA:11768]
Step 3 of 5: phosphoribosylanthranilate isomerase (EC 5.3.1.24). Genes: trpF (BWD09_02450, A0A1X3DFL7)
  N-(5-phospho-beta-D-ribosyl)anthranilate = 1-(2-carboxyphenylamino)-1-deoxy-D-ribulose 5-phosphate [RHEA:21540]
Step 4 of 5: indole-3-glycerol-phosphate synthase (EC 4.1.1.48). Genes: trpC (BWD09_12030, A0A1X3D296)
  1-(2-carboxyphenylamino)-1-deoxy-D-ribulose 5-phosphate + H(+) = (1S,2R)-1-C-(indol-3-yl)glycerol 3-phosphate + CO2 + H2O [RHEA:23476]
Step 5 of 5: tryptophan synthase (EC 4.2.1.20). Genes: trpB (BWD09_09610, A0A1X3D5A8), trpA (BWD09_05825, A0A1X3DBE0), trpB (BWD09_02445, A0A1X3DEM5)
  (1S,2R)-1-C-(indol-3-yl)glycerol 3-phosphate + L-serine = D-glyceraldehyde 3-phosphate + L-tryptophan + H2O [RHEA:10532]
